A KEGG organism pathway
Organism: Lactobacillus intestinalis (Prokaryotes > Bacteria > Bacilli > Lactobacillus)
The steps and any description are KEGG's general ones. This genome's genes are matched to them by orthology.

Reactions:
D-Glucose 1-phosphate => UDP-glucose. UTP + D-Glucose 1-phosphate <=> Diphosphate + UDP-glucose (R00289, EC 2.7.7.9). Catalysed by UTP--glucose-1-phosphate uridylyltransferase: galU (KBW87_02625), galU (KBW87_06965).
D-Glucose 1-phosphate <=> D-Glucose 6-phosphate (R08639, EC 5.4.2.2). Catalysed by phosphoglucomutase: KBW87_05565.
beta-D-Glucose 1-phosphate <=> D-Glucose 6-phosphate (R11310, EC 5.4.2.6). Catalysed by beta-phosphoglucomutase: pgmB (KBW87_02950).
D-Glucose 6-phosphate <=> D-Fructose 6-phosphate (R00771, EC 5.3.1.9). Catalysed by glucose-6-phosphate isomerase: KBW87_05195.
Cellobiose => 6-Phospho-beta-D-glucosyl-(1,4)-D-glucose. Protein N(pi)-phospho-L-histidine + Cellobiose <=> Protein histidine + 6-Phospho-beta-D-glucosyl-(1,4)-D-glucose (R11172, EC 2.7.1.205). Catalysed by cellobiose PTS system EIIA component: KBW87_04560; cellobiose PTS system EIIB component: KBW87_04565; cellobiose PTS system EIIC component: KBW87_02560, KBW87_04520, KBW87_07695.
6-Phospho-beta-D-glucosyl-(1,4)-D-glucose => D-Glucose 6-phosphate + D-Glucose. 6-Phospho-beta-D-glucosyl-(1,4)-D-glucose + H2O <=> D-Glucose + D-Glucose 6-phosphate (R00839, EC 3.2.1.86). Catalysed by 6-phospho-beta-glucosidase: KBW87_04515, KBW87_04535.
Starch <=> Dextrin + Maltose (R02112, EC 3.2.1.133). Catalysed by cyclomaltodextrinase / maltogenic alpha-amylase / neopullulanase: KBW87_07565.
Maltose => D-Glucose. Maltose + H2O <=> 2 D-Glucose (R00028, EC 3.2.1.20). Catalysed by alpha-glucosidase: KBW87_07570.
Maltose => D-Glucose + beta-D-Glucose 1-phosphate. Maltose + Orthophosphate <=> D-Glucose + beta-D-Glucose 1-phosphate (R01555, EC 2.4.1.8). Catalysed by maltose phosphorylase: KBW87_02945, KBW87_07560.
Cyclomaltodextrin => Maltodextrin. Cyclomaltodextrin + H2O <=> Maltodextrin (R03122, EC 3.2.1.54). Catalysed by cyclomaltodextrinase / maltogenic alpha-amylase / neopullulanase: KBW87_07565.
Maltodextrin => Maltose. Maltodextrin + H2O <=> Maltose (R11262, EC 3.2.1.133). Catalysed by cyclomaltodextrinase / maltogenic alpha-amylase / neopullulanase: KBW87_07565.
Sucrose => D-Glucose + D-Fructose. Sucrose + H2O <=> D-Fructose + D-Glucose (R00801, EC 3.2.1.20, 3.2.1.26). Catalysed by alpha-glucosidase: KBW87_07570; beta-fructofuranosidase: KBW87_02100.
D-Fructose => D-Fructose 6-phosphate. ATP + D-Fructose <=> ADP + D-Fructose 6-phosphate (R00760, EC 2.7.1.4). Catalysed by fructokinase: KBW87_00065.
Sucrose => Sucrose 6-phosphate. Sucrose + Protein N(pi)-phospho-L-histidine <=> Sucrose 6-phosphate + Protein histidine (R00811, EC 2.7.1.211). Catalysed by sucrose PTS system EIIBCA or EIIBC component: KBW87_02105.
Sucrose 6-phosphate => D-Fructose + D-Glucose 6-phosphate. Sucrose 6-phosphate + H2O <=> D-Fructose + D-Glucose 6-phosphate (R03921, EC 3.2.1.26). Catalysed by beta-fructofuranosidase: KBW87_02100.
Sucrose => (2,1-beta-D-Fructosyl)n + D-Glucose. Sucrose + (2,1-beta-D-Fructosyl)n <=> D-Glucose + (2,1-beta-D-Fructosyl)n (R04194, EC 2.4.1.9). Catalysed by inulosucrase: KBW87_06980.

This pathway is Starch and sucrose metabolism - Lactobacillus intestinalis.
KEGG pathway liq00500
Class: Metabolism > Carbohydrate metabolism
